One subsystem of Lyngbya_sp__PCC_8106_net_KBase_model (jackmeersman/ComputationalBiologyResearch), a genome-scale metabolic model of Lyngbya sp. PCC 8106: 5 reactions and 4 genes.
The model file names no subsystems; reactions are grouped by the subsystem or pathway that their identifiers have in BiGG, VMH, KEGG or MetaCyc, so a group may be only a fragment of its pathway.

1. Geranylgeranyl diphosphate geranylgeranyl diphosphate geranylgeranyltransferase, EC 2.5.1.32, 2.5.1.99
   2 Geranylgeranyl diphosphate -> PPi + H+ + Prephytoene diphosphate  (cytosol_0)
   Genes: kb|g.761.peg.317

2. prephytoene diphosphate geranylgeranyl diphosphate geranylgeranyltransferase, EC 2.5.1.32
   Prephytoene diphosphate -> PPi + H+ + 15-cis-Phytoene  (cytosol_0)
   Genes: kb|g.761.peg.317

3. prephytoene diphosphate geranylgeranyl diphosphate geranylgeranyltransferase, EC 2.5.1.32
   Prephytoene diphosphate -> PPi + H+ + Phytoene  (cytosol_0)
   Genes: kb|g.761.peg.317

4. violaxanthin-neoxanthin isomerase (epoxide-opening), EC 5.3.99.9
   Violaxanthin <-> Neoxanthin  (cytosol_0)
   Genes: kb|g.761.peg.1316 or kb|g.761.peg.3684 or kb|g.761.peg.1973

5. violaxanthin neoxanthin isomerase epoxide opening, EC 5.3.99.9
   9'-cis-Neoxanthin <-> 9-cis-Violaxanthin  (cytosol_0)
   Genes: kb|g.761.peg.1316 or kb|g.761.peg.3684 or kb|g.761.peg.1973

Genes: kb|g.761.peg.317, kb|g.761.peg.1316, kb|g.761.peg.3684, kb|g.761.peg.1973

Subsystem: Carotenoid biosynthesis